Protein biosynthesis > ribosome biogenesis > rRNA biosynthesis > post-transcriptional rRNA modification > pseudouridylation
Cucumis sativus L., MapMan bin assignment (PLAZA 5.0)

Identifier: 17.1.1.2.2
Parent bin: Protein biosynthesis > ribosome biogenesis > rRNA biosynthesis > post-transcriptional rRNA modification
Child terms with annotated genes: Protein biosynthesis > ribosome biogenesis > rRNA biosynthesis > post-transcriptional rRNA modification > pseudouridylation > H/ACA small nucleolar ribonucleoprotein (snoRNP) rRNA pseudouridylation complex (4); Protein biosynthesis > ribosome biogenesis > rRNA biosynthesis > post-transcriptional rRNA modification > pseudouridylation > rRNA pseudouridine synthase (RsuA) (1)

Protein biosynthesis > ribosome biogenesis > rRNA biosynthesis > post-transcriptional rRNA modification > pseudouridylation > H/ACA small nucleolar ribonucleoprotein (snoRNP) rRNA pseudouridylation complex (4):
CsaV3_1G005920, CsaV3_2G036510, CsaV3_3G022140, CsaV3_4G013280

Protein biosynthesis > ribosome biogenesis > rRNA biosynthesis > post-transcriptional rRNA modification > pseudouridylation > rRNA pseudouridine synthase (RsuA) (1):
CsaV3_6G036680
